Organism: Homo sapiens

Predicted complexes listed under this subunit:
[this subunit], KDM3B [hu.MAP]
[this subunit], PRIM1, POLA2 [hu.MAP]
[this subunit], POLE, POLA2 [hu.MAP2]
[this subunit], MAD2L1, POLA2, PRMT2IP [hu.MAP3]
[this subunit], PRIM1, PRIM2, POLA2, NOB1 [hu.MAP2]
[this subunit], PRIM1, PRIM2, POLA2, NLGN4Y [hu.MAP3]
[this subunit], PRIM1, PRIM2, POLA2, PRMT2IP [hu.MAP3]
[this subunit], PRIM1, POLA2, PRMT2IP, NLGN4Y [hu.MAP3]
WDHD1, [this subunit], PRIM1, PRIM2, POLE, POLA2 [hu.MAP2]
[this subunit], ETF1, LRRC41, ZC3H15, NTMT1, DRG1 [hu.MAP2]
[this subunit], PRIM1, PRIM2, RAE1, POLA2 [CFinder, Compleat]
[this subunit], PRIM1, PRIM2, POLA2, PRMT2IP, PRR12 [hu.MAP3]
[this subunit], PRIM1, PRIM2, POLA2, PRMT2IP, NLGN4Y [hu.MAP3]
[this subunit], PRIM1, PRIM2, POLA2, AKTIP [Compleat, NetworkBlast]
[this subunit], PRIM1, PRIM2, POLA2, PRMT2IP, NLGN4Y, PRR12 [hu.MAP3]
[this subunit], BTF3, PRIM1, PRIM2, POLA2, PRMT2IP, NLGN4Y, BTF3L4 [hu.MAP3]
SLC26A4, KIF20A, [this subunit], TPR, MAD2L1BP, PRMT2IP, EPM2AIP1, PYROXD1, CDCA7L, PRR12, MAD1L1 [hu.MAP3]

Subunit: POLA1